Urea cycle

Organism: Drosophila melanogaster
Source: Reactome R-DME-70635; GO: urea cycle (GO:0000050)

Inferred computationally, by protein orthology, from the curated human pathway; names of forms and residue numbers follow that pathway's proteins.

Part of: Amino acid and derivative metabolism

Steps, following the curated links (steps without a link are placed after those that make their inputs):

1. argininosuccinate <=> fumarate + arginine
Equation: ARSUA → L-Arg + FUMA
Compartment: cytosol
Enzyme or catalyst: ASL tetramer, argininosuccinate lyase activity (EC 4.3.2.1)
Where:
  ARSUA = (N(omega)-L-arginino)succinate(1-)
  L-Arg = L-argininium(1+)
  FUMA = fumarate(2-)
  ASL tetramer = complex of 4 Argl
PMID: 2263616, 9256435
Leads to: step 2

2. arginine + H2O => ornithine + urea [ARG1]
Equation: L-Arg + H2O → L-Orn + Urea
Compartment: cytosol
Enzyme or catalyst: ARG1 trimer, arginase activity (EC 3.5.3.1)
Where:
  L-Orn = L-ornithinium(1+)
  ARG1 trimer = complex of 3 ARG1, 6 Mn2+
PMID: 7649538, 16141327
Leads to: step 3

3. L-citrulline(in) + L-ornithine(out) + H(+)(in) = L-citrulline(out) + L-ornithine(in) + H(+)(out)
Equation: L-Orn [cytosol] + L-Cit [mitochondrial matrix] + H+ [mitochondrial matrix] → L-Orn [mitochondrial matrix] + L-Citrulline [cytosol] + H+ [cytosol]
Enzyme or catalyst: Dmel\CG1628 [mitochondrial inner membrane], L-ornithine transmembrane transporter activity
Where:
  L-Cit = L-citrulline zwitterion
  L-Citrulline = L-citrulline zwitterion
PMID: 12807890, 12948741, 10369256
Leads on, in another pathway, to: 2-oxoglutarate + L-ornithine => L-glutamate + L-glutamate 5-semialdehyde (in Glutamate and glutamine metabolism)

4. arginine + H2O => ornithine + urea [ARG2]
Equation: L-Arg + H2O → L-Orn + Urea
Compartment: mitochondrial matrix
Enzyme or catalyst: ARG2 trimer, arginase activity (EC 3.5.3.1)
Where:
  ARG2 trimer = complex of 3 ARG2, 6 Mn2+
PMID: 8898077, 12859189, 9686347

Participating genes (3): Argl, CG1628, arg